Protein translocation > nucleus > nucleocytoplasmic transport
Quercus lobata, MapMan bin assignment (PLAZA 5.0)

Identifier: 23.5.1
Parent bin: Protein translocation > nucleus
Child terms with annotated genes: Protein translocation > nucleus > nucleocytoplasmic transport > nuclear pore complex (NPC) (37); Protein translocation > nucleus > nucleocytoplasmic transport > cargo receptor activities (37); Protein translocation > nucleus > nucleocytoplasmic transport > GTPase (Ran) (3); Protein translocation > nucleus > nucleocytoplasmic transport > Ran-activating protein (Ran-GAP) (2); Protein translocation > nucleus > nucleocytoplasmic transport > Ran-activation accessory protein (RanBP1) (2); Protein translocation > nucleus > nucleocytoplasmic transport > RanGDP-specific nuclear import factor (NTF2) (3)

Protein translocation > nucleus > nucleocytoplasmic transport > nuclear pore complex (NPC) (37):
CPR5 HOS1 LOC115952892 LOC115955464 LOC115967433 LOC115971777 LOC115975143 LOC115976917 LOC115977298 LOC115978777 LOC115992188 LOC115994847 NUP155 QL01p007875 QL01p007891 QL01p007909 QL02p088328 QL04p035021 QL04p035108 QL04p035237 QL04p048819 QL04p049165 QL04p095880 QL05p003662 QL05p024883
QL05p024997 QL05p034606 QL05p034855 QL05p054675 QL05p084337 QL07p014493 QL07p014498 QL08p063092 QL10p065261 QL11p047649 QL93p0275_0011 SAR3

Protein translocation > nucleus > nucleocytoplasmic transport > cargo receptor activities (37):
EMB2734 LOC115952338 LOC115952690 LOC115952972 LOC115953237 LOC115954197 LOC115955345 LOC115959488 LOC115960936 LOC115963207 LOC115971719 LOC115975233 LOC115979866 LOC115980037 LOC115980109 LOC115994685 LOC115994736 MOS14 PSD QL01p046809 QL02p042411 QL02p063912 QL02p099167 QL03p030482 QL03p030502
QL03p044469 QL04p022427 QL04p022451 QL04p077689 QL05p088277 QL06p013696 QL06p027270 QL07p014239 QL10p039122 QL11p045606 QL12p028850 QL93p0164_0019

Protein translocation > nucleus > nucleocytoplasmic transport > GTPase (Ran) (3):
- LOC115975006 (GTP-binding nuclear protein Ran-3)
- LOC115975005 (GTP-binding nuclear protein Ran1A-like)
- LOC115977026 (GTP-binding nuclear protein Ran-3-like)

Protein translocation > nucleus > nucleocytoplasmic transport > Ran-activating protein (Ran-GAP) (2):
- RANGAP2 (RAN GTPase activating protein 2)
- QL12p021879

Protein translocation > nucleus > nucleocytoplasmic transport > Ran-activation accessory protein (RanBP1) (2):
QL07p035000, LOC115950685

Protein translocation > nucleus > nucleocytoplasmic transport > RanGDP-specific nuclear import factor (NTF2) (3):
- LOC115976421 (nuclear transport factor 2B-like)
- NTF2A (nuclear transport factor 2A)
- NTL (NTF2-like protein)
